One subsystem of EMBL GEMs Pseudomonas saudiphocaensis 20 BN, a genome-scale metabolic model of Pseudomonas saudiphocaensis 20 BN: 45 reactions and 57 genes.
The model file names no subsystems; reactions are grouped by the subsystem or pathway that their identifiers have in BiGG, VMH, KEGG or MetaCyc, so a group may be only a fragment of its pathway.

1. 2 Phosphoglycolate transport inout via proton symport
   H+ [extracellular space] + 2-Phosphoglycolate [extracellular space] ⇌ 2-Phosphoglycolate [cytosol] + H+ [cytosol]

2. Agmatine/putrescine antiporter (periplasm)
   Putrescine [cytosol] + Agmatine [periplasm] ⇌ Agmatine [cytosol] + Putrescine [periplasm]
   Genes: WP_037025033.1

3. L-arabinose transport via proton symport
   L-Arabinose [extracellular space] + H+ [extracellular space] ⇌ L-Arabinose [cytosol] + H+ [cytosol]

4. Cadminum transport out via antiport
   Cadmium [cytosol] + H+ [extracellular space] + Potassium [extracellular space] → H+ [cytosol] + Potassium [cytosol] + Cadmium [extracellular space]
   Genes: WP_037024377.1

5. Citrate transport in via Ni complex
   Citrate [extracellular space] + H+ [extracellular space] + Nickel [extracellular space] → Citrate [cytosol] + H+ [cytosol] + Nickel [cytosol]

6. Cobalt (Co+2) transport via diffusion (extracellular to cytoplasm)
   Co2+ [cytosol] ⇌ Co2+ [extracellular space]
   Genes: WP_037022606.1

7. Copper export via ATPase, EC 3.6.3.4
   ATP [cytosol] + Cu2+ [cytosol] + H2O [cytosol] → ADP [cytosol] + H+ [cytosol] + Phosphate [cytosol] + Cu2+ [extracellular space]
   Genes: WP_037023619.1

8. D-alanine transport via proton symport
   D-Alanine [extracellular space] + H+ [extracellular space] ⇌ D-Alanine [cytosol] + H+ [cytosol]
   Genes: WP_037024275.1

9. Ethanolamine transport inout via proton symport
   Ethanolamine [extracellular space] + H+ [extracellular space] → Ethanolamine [cytosol] + H+ [cytosol]
   Genes: WP_052114400.1

10. Formate transport in via proton symport
   Formate [extracellular space] + H+ [extracellular space] → Formate [cytosol] + H+ [cytosol]
   Genes: WP_037022028.1

11. L-glutamine transport via ABC system, EC 3.6.3.21
   ATP [cytosol] + H2O [cytosol] + L-Glutamine [extracellular space] → ADP [cytosol] + L-Glutamine [cytosol] + H+ [cytosol] + Phosphate [cytosol]
   Genes: WP_037024840.1 and WP_037024843.1 and WP_037024848.1

12. L-glutamate transport via ABC system, EC 3.6.3.21
   ATP [cytosol] + H2O [cytosol] + L-Glutamate [extracellular space] → ADP [cytosol] + L-Glutamate [cytosol] + H+ [cytosol] + Phosphate [cytosol]
   Genes: WP_037023528.1 and WP_037024846.1

13. Glycine transport via ABC system
   ATP [cytosol] + H2O [cytosol] + Glycine [periplasm] → ADP [cytosol] + Glycine [cytosol] + H+ [cytosol] + Phosphate [cytosol]
   Genes: WP_037026106.1 and WP_037026107.1 and WP_037026109.1 and WP_037026111.1

14. Glycine betaine transport via proton symport, reversible
   Glycine betaine [extracellular space] + H+ [extracellular space] ⇌ Glycine betaine [cytosol] + H+ [cytosol]

15. Hexadecanoate transport via proton symport
   H+ [extracellular space] + Hexadecanoate (n-C16:0) [extracellular space] → H+ [cytosol] + Hexadecanoate (n-C16:0) [cytosol]
   Genes: WP_037022843.1

16. Hexadecanoate transport via proton symport
   H+ [periplasm] + Hexadecanoate (n-C16:0) [periplasm] → H+ [cytosol] + Hexadecanoate (n-C16:0) [cytosol]
   Genes: WP_037021880.1 or WP_037022843.1

17. Mercury transport
   Hg2+ [extracellular space] ⇌ Hg2+ [cytosol]

18. L isoleucine reversible transport via proton symport
   H+ [extracellular space] + L-Isoleucine [extracellular space] ⇌ H+ [cytosol] + L-Isoleucine [cytosol]
   Genes: WP_037022695.1

19. Inositol transport in via proton symport
   H+ [extracellular space] + Myo-Inositol [extracellular space] ⇌ H+ [cytosol] + Myo-Inositol [cytosol]

20. L leucine reversible transport via proton symport
   H+ [extracellular space] + L-Leucine [extracellular space] ⇌ H+ [cytosol] + L-Leucine [cytosol]
   Genes: WP_037022695.1

21. L-leucine transport in via sodium symport
   L-Leucine [periplasm] + Sodium [periplasm] ⇌ L-Leucine [cytosol] + Sodium [cytosol]
   Genes: WP_037022695.1

22. L lysine transport out via proton antiport reversible
   L-Lysine [cytosol] + H+ [extracellular space] → H+ [cytosol] + L-Lysine [extracellular space]
   Genes: WP_037023230.1

23. L-methionine transport via ABC system
   ATP [cytosol] + H2O [cytosol] + L-Methionine [extracellular space] → ADP [cytosol] + H+ [cytosol] + L-Methionine [cytosol] + Phosphate [cytosol]
   Genes: WP_037024695.1 and WP_037024697.1 and WP_037024698.1

24. Magnesium transport in/out via permease (no H+)
   Magnesium [extracellular space] → Magnesium [cytosol]
   Genes: WP_037021713.1 or WP_037022606.1 or WP_037027007.1

25. Molybdate transport via ABC system, EC 3.6.3.29
   ATP [cytosol] + H2O [cytosol] + Molybdate [extracellular space] → ADP [cytosol] + H+ [cytosol] + Molybdate [cytosol] + Phosphate [cytosol]
   Genes: WP_037023495.1 and WP_037023496.1 and WP_037023497.1 and WP_037023498.1

26. Methanesulfonate transport via ABC system
   ATP [cytosol] + H2O [cytosol] + Methanesulfonate [extracellular space] → ADP [cytosol] + H+ [cytosol] + Methanesulfonate [cytosol] + Phosphate [cytosol]
   Genes: WP_037022998.1 and WP_037023214.1 and WP_037023215.1

27. NADH: quinone oxidoreductas, NQR-type
   4 H+ [cytosol] + Sodium [cytosol] + Nicotinamide adenine dinucleotide - reduced [cytosol] + Ubiquinone-8 [cytosol] → Nicotinamide adenine dinucleotide [cytosol] + Ubiquinol-8 [cytosol] + 3 H+ [periplasm] + Sodium [periplasm]
   Genes: WP_037021530.1 and WP_037021531.1 and WP_037021532.1 and WP_037021534.1 and WP_037021535.1 and WP_037021536.1

28. Sodium proton antiporter (H:NA is 2)
   Sodium [cytosol] + 2 H+ [extracellular space] → 2 H+ [cytosol] + Sodium [extracellular space]
   Genes: WP_037021967.1 or WP_037023035.1

29. Ammonia ireversible transport (periplasm)
   H+ [periplasm] + Ammonium [periplasm] → H+ [cytosol] + Ammonium [cytosol]
   Genes: WP_037025318.1

30. Nitrate transport in via proton symport
   H+ [extracellular space] + Nitrate [extracellular space] → H+ [cytosol] + Nitrate [cytosol]
   Genes: WP_037023159.1

31. Octadecanoate transport via proton symport
   H+ [extracellular space] + Octadecanoate (n-C18:0) [extracellular space] → H+ [cytosol] + Octadecanoate (n-C18:0) [cytosol]
   Genes: WP_037022843.1

32. Octadecanoate transport via proton symport
   H+ [periplasm] + Octadecanoate (n-C18:0) [periplasm] → H+ [cytosol] + Octadecanoate (n-C18:0) [cytosol]
   Genes: WP_037026537.1

33. Octadecenoate transport via proton symport
   H+ [periplasm] + Octadecenoate (n-C18:1) [periplasm] → H+ [cytosol] + Octadecenoate (n-C18:1) [cytosol]
   Genes: WP_037026537.1

34. Phosphate transport in/out via three Na+ symporter
   3 Sodium [extracellular space] + Phosphate [extracellular space] → 3 Sodium [cytosol] + Phosphate [cytosol]
   Genes: WP_037024182.1

35. Ferredoxin:NAD oxidoreductase ( 2 protons traslocation)
   3 H+ [cytosol] + Nicotinamide adenine dinucleotide [cytosol] + Ferredoxin (reduced form 4:2) [cytosol] → Nicotinamide adenine dinucleotide - reduced [cytosol] + 2 H+ [extracellular space] + Ferredoxin (oxidized form 4:2) [cytosol]
   Genes: WP_037026211.1 and WP_037026212.1 and WP_037026213.1 and WP_037026215.1 and WP_037026216.1 and WP_037026220.1

36. Sulfate transport in via proton symport
   H+ [extracellular space] + Sulfate [extracellular space] → H+ [cytosol] + Sulfate [cytosol]
   Genes: WP_037025163.1 or WP_052114402.1

37. Sulfur diffusion
   Sulfur [extracellular space] ⇌ Sulfur [cytosol]
   Genes: none (spontaneous)

38. Sulfate transport via ABC system, EC 3.6.3.25
   ATP [cytosol] + H2O [cytosol] + Sulfate [extracellular space] → ADP [cytosol] + H+ [cytosol] + Phosphate [cytosol] + Sulfate [cytosol]
   Genes: WP_052114402.1 or (WP_037023495.1 and WP_037023496.1 and WP_037023497.1 and WP_037023498.1)

39. Taurine transport via ABC system, EC 3.6.3.36
   ATP [cytosol] + H2O [cytosol] + Taurine [extracellular space] → ADP [cytosol] + H+ [cytosol] + Phosphate [cytosol] + Taurine [cytosol]
   Genes: WP_037022998.1 and WP_037023214.1 and WP_037023215.1

40. Thiosulfate transport via ABC system, EC 3.6.3.25
   ATP [cytosol] + H2O [cytosol] + Thiosulfate [extracellular space] → ADP [cytosol] + H+ [cytosol] + Phosphate [cytosol] + Thiosulfate [cytosol]
   Genes: WP_052114402.1 or (WP_037023495.1 and WP_037023496.1 and WP_037023497.1 and WP_037023498.1)

41. Tetradecanoate transport via proton symport
   H+ [extracellular space] + Tetradecanoate (n-C14:0) [extracellular space] → H+ [cytosol] + Tetradecanoate (n-C14:0) [cytosol]
   Genes: WP_037022843.1

42. L valine reversible transport via proton symport
   H+ [extracellular space] + L-Valine [extracellular space] ⇌ H+ [cytosol] + L-Valine [cytosol]
   Genes: WP_037022695.1

43. Xanthine transport in via proton symport
   H+ [extracellular space] + Xanthine [extracellular space] → H+ [cytosol] + Xanthine [cytosol]
   Genes: WP_037024158.1 or WP_037024159.1

44. D-xylose transport via ABC system
   ATP [cytosol] + H2O [cytosol] + D-Xylose [extracellular space] → ADP [cytosol] + H+ [cytosol] + Phosphate [cytosol] + D-Xylose [cytosol]
   Genes: WP_037022415.1 and WP_037022417.1 and WP_037022419.1

45. Zinc transport out via antiport
   Zinc [cytosol] + H+ [extracellular space] + Potassium [extracellular space] → H+ [cytosol] + Potassium [cytosol] + Zinc [extracellular space]
   Genes: WP_037024377.1

Genes: WP_037025033.1, WP_037024377.1, WP_037022606.1, WP_037023619.1, WP_037024275.1, WP_052114400.1, WP_037022028.1, WP_037024840.1, WP_037024843.1, WP_037024848.1, WP_037023528.1, WP_037024846.1, WP_037026106.1, WP_037026107.1, WP_037026109.1, WP_037026111.1, WP_037022843.1, WP_037021880.1, WP_037022695.1, WP_037023230.1, WP_037024695.1, WP_037024697.1, WP_037024698.1, WP_037021713.1, WP_037027007.1, WP_037023495.1, WP_037023496.1, WP_037023497.1, WP_037023498.1, WP_037022998.1, WP_037023214.1, WP_037023215.1, WP_037021530.1, WP_037021531.1, WP_037021532.1, WP_037021534.1, WP_037021535.1, WP_037021536.1, WP_037021967.1, WP_037023035.1, WP_037025318.1, WP_037023159.1, WP_037026537.1, WP_037024182.1, WP_037026211.1, WP_037026212.1, WP_037026213.1, WP_037026215.1, WP_037026216.1, WP_037026220.1, WP_037025163.1, WP_052114402.1, WP_037024158.1, WP_037024159.1, WP_037022415.1, WP_037022417.1, WP_037022419.1

Subsystem: Transport